A KEGG organism pathway
Organism: Collimonas arenae (Prokaryotes > Bacteria > Betaproteobacteria > Collimonas)
The steps and any description are KEGG's general ones. This genome's genes are matched to them by orthology.

Reactions
- 3-Oxo-OPC8-CoA => OPC6-CoA. OPC6-CoA + Acetyl-CoA <=> CoA + 3-Oxo-OPC8-CoA (R07891, EC 2.3.1.16). Catalysed by acetyl-CoA acyltransferase: LT85_0592.
- 3-Oxo-OPC6-CoA => OPC4-CoA. OPC4-CoA + Acetyl-CoA <=> CoA + 3-Oxo-OPC6-CoA (R07895, EC 2.3.1.16). Catalysed by acetyl-CoA acyltransferase: LT85_0592.
- 3-Oxo-OPC4-CoA => (+)-7-Isojasmonic acid CoA. (+)-7-Isojasmonic acid CoA + Acetyl-CoA <=> CoA + 3-Oxo-OPC4-CoA (R07899, EC 2.3.1.16). Catalysed by acetyl-CoA acyltransferase: LT85_0592.
- Phosphatidylcholine => (9Z,12Z,15Z)-Octadecatrienoic acid. Phosphatidylcholine + H2O <=> 1-Acyl-sn-glycero-3-phosphocholine + (9Z,12Z,15Z)-Octadecatrienoic acid (R07859, EC 3.1.1.4). Catalysed by phospholipase A1/A2: LT85_1573.
- Phosphatidylcholine => (9Z,12Z,15Z)-Octadecatrienoic acid. Phosphatidylcholine + H2O <=> 2-Acyl-sn-glycero-3-phosphocholine + (9Z,12Z,15Z)-Octadecatrienoic acid (R07860, EC 3.1.1.32). Catalysed by phospholipase A1/A2: LT85_1573.

Compounds on the reference map, across all species
Phosphatidylcholine; (9S,13S,15Z)-12-Oxophyto-10,15-dienoate; (9Z,15Z)-(13S)-12,13-Epoxyoctadeca-9,11,15-trienoic acid; (9S,13S,15Z)-12-Oxo-10,11-dihydrophyto-15-enoate; 13(S)-HPOT; (9Z,12Z,15Z)-Octadecatrienoic acid; (-)-Jasmonic acid; 3-Hexenol; Methyl jasmonate; Stearidonic acid; Traumatic acid; Traumatin; 3-Hexenal; 12-Oxo-9(Z)-dodecenoic acid; 13(S)-HOT; (+)-7-Isojasmonic acid; (+)-7-Isomethyljasmonate; Etherolenic acid; Colnelenic acid; 9(S)-HPOT; 9-Oxononanoic acid; 3,6-Nonadienal; 9,10-EOT; 10-OPDA; 9(S)-HOT; OPC8-CoA; trans-2-Enoyl-OPC8-CoA; 3-Oxo-OPC8-CoA; OPC6-CoA; trans-2-Enoyl-OPC6-CoA; 3-Oxo-OPC6-CoA; OPC4-CoA; trans-2-Enoyl-OPC4-CoA; 3-Oxo-OPC4-CoA; (+)-7-Isojasmonic acid CoA; 2(R)-HPOT; 2(R)-HOT; Heptadecatrienal; Norlinolenic acid; Volicitin; 17-Hydroxylinolenic acid; (3Z)-Hex-3-en-1-yl acetate; 9-Hydroxy-12-oxo-10(E),15(Z)-octadecadienoic acid; 9-Hydroxy-12-oxo-15(Z)-octadecenoic acid

This pathway is alpha-Linolenic acid metabolism - Collimonas arenae.
KEGG pathway care00592
Class: Metabolism > Lipid metabolism
